Pentose and glucuronate interconversions in unclassified Pseudoflavonifractor (metagenomic species pangenome msp_0701)
Subsystem of Gut microbiome atlas model msp_0701, a genome-scale metabolic model of unclassified Pseudoflavonifractor (metagenomic species pangenome msp_0701). It holds 4 reactions.
The model file names no subsystems; reactions are grouped by the subsystem or pathway that their identifiers have in BiGG, VMH, KEGG or MetaCyc, so a group may be only a fragment of its pathway.

reaction | equation | compartment | EC | gene rule | PMID
rxn01308: L-Xylulose 1-phosphate lactaldehyde-lyase | L-Xylulose 1-phosphate → Glycerone-phosphate + Glycolaldehyde | cytosol | 4.1.2.19 | - | -
rxn01386: D-Lyxose ketol-isomerase | D-Lyxulose ⇌ D-Lyxose | cytosol | 5.3.1.15 | - | -
rxn04941: D-arabinitol:NADP+ oxidoreductase | NADPH + H+ + D-Lyxulose → NADP + D-Lyxitol | cytosol | 1.1.1.287 | - | -
rxn04942: D-arabinitol:NADP+ oxidoreductase | NADP + D-Lyxitol ⇌ NADPH + H+ + D-Ribulose | cytosol | 1.1.1.287 | - | -